EMBL GEMs Malonomonas rubra DSM 5091: Methionine Metabolism
Organism: Malonomonas rubra DSM 5091
9 reactions and 13 genes.
The model file names no subsystems; reactions are grouped by the subsystem or pathway that their identifiers have in BiGG, VMH, KEGG or MetaCyc, so a group may be only a fragment of its pathway.

- S-Adenosyl-L-homocysteine + H2O <=> Adenosine + L-Homocysteine in the cytosol. Adenosylhomocysteinase (EC 3.3.1.1), encoded by WP_072904948.1.
- 5-Methyltetrahydrofolate + L-Homocysteine => H+ + L-Methionine + 5,6,7,8-Tetrahydrofolate in the cytosol. Methionine synthase (EC 2.1.1.13), encoded by WP_072907647.1 or WP_072909508.1 or WP_072909978.1.
- ATP + H2O + L-Methionine => S-Adenosyl-L-methionine + Phosphate + Diphosphate in the cytosol. Methionine adenosyltransferase (EC 2.5.1.6), encoded by WP_072905912.1.
- Hydrogen peroxide + L-Methionine => H2O + L-Methionine Sulfoxide in the cytosol. Methionine oxidation (spontaneous), spontaneous (no gene).
- L-Methionine Sulfoxide + Reduced thioredoxin => H2O + L-Methionine + Oxidized thioredoxin in the cytosol. L-methionine-S-oxide reductase (EC 1.8.4.14), encoded by WP_072909137.1 or WP_084091980.1 or (WP_072906899.1 and WP_072909848.1).
- Hydrogen peroxide + L-Methionine => H2O + L-methionine-R-sulfoxide in the cytosol. Methionine oxidation 2 (spontaneous), spontaneous (no gene).
- L-methionine-R-sulfoxide + Reduced thioredoxin => H2O + L-Methionine + Oxidized thioredoxin in the cytosol. L-methionine-R-sulfoxide reductase (EC 1.8.4.14), encoded by WP_072908386.1 or WP_084091980.1 or (WP_072906899.1 and WP_072908386.1).
- Acetyl-CoA + L-Homoserine <=> CoA + O Acetyl L homoserine in the cytosol. Homoserine O trans acetylase (EC 2.3.1.31), encoded by WP_072906806.1.
- Hydrogen sulfide + O Acetyl L homoserine => Acetate + H+ + L-Homocysteine in the cytosol. O acetylhomoserine  thiol  lyase (EC 2.5.1.49), encoded by WP_072905429.1 or WP_072905431.1.

Genes: WP_072904948.1, WP_072905429.1, WP_072905431.1, WP_072906806.1, WP_072905912.1, WP_072907647.1, WP_072909508.1, WP_072909978.1, WP_072909137.1, WP_084091980.1, WP_072906899.1, WP_072909848.1, WP_072908386.1